Pentose and glucuronate interconversions - Roseitalea porphyridii
KEGG pathway rpod00040
Organism: Roseitalea porphyridii (Prokaryotes > Bacteria > Alphaproteobacteria > Roseitalea)
Genes are placed on KEGG's reference pathway by orthology. The organism may not use every step.
Class: Metabolism > Carbohydrate metabolism

Glucuronate degradation, glucuronate => pyruvate + glyceraldehyde-3P (module M00061, complete in this genome):
1) D-Glucuronate <=> D-Fructuronate (R01482, EC 5.3.1.12). Catalysed by glucuronate isomerase: uxaC (E0E05_17020).
2) D-Fructuronate <=> D-Mannonate. D-Mannonate + NAD+ <=> D-Fructuronate + NADH + H+ (R02454, EC 1.1.1.57). Catalysed by fructuronate reductase: E0E05_11480.
3) D-Mannonate <=> 2-Dehydro-3-deoxy-D-gluconate. D-Mannonate <=> 2-Dehydro-3-deoxy-D-gluconate + H2O (R05606, EC 4.2.1.8). Catalysed by mannonate dehydratase: E0E05_16110, uxuA (E0E05_16115), uxuA (E0E05_11560).
4) 2-Dehydro-3-deoxy-D-gluconate <=> 2-Dehydro-3-deoxy-6-phospho-D-gluconate. ATP + 2-Dehydro-3-deoxy-D-gluconate <=> ADP + 2-Dehydro-3-deoxy-6-phospho-D-gluconate (R01541, EC 2.7.1.45). Catalysed by 2-dehydro-3-deoxygluconokinase: E0E05_12315.
5) 2-Dehydro-3-deoxy-6-phospho-D-gluconate <=> Pyruvate + D-Glyceraldehyde 3-phosphate. 2-Dehydro-3-deoxy-6-phospho-D-gluconate <=> D-Glyceraldehyde 3-phosphate + Pyruvate (R05605, EC 4.1.2.14). Catalysed by 2-dehydro-3-deoxyphosphogluconate aldolase / (4S)-4-hydroxy-2-oxoglutarate aldolase: eda (E0E05_15030).

Further reactions:
  D-Xylulose <=> D-Xylulose 5-phosphate. ATP + D-Xylulose <=> ADP + D-Xylulose 5-phosphate (R01639, EC 2.7.1.17). Catalysed by xylulokinase: xylB (E0E05_11655).
  D-Glucose 1-phosphate => UDP-glucose. UTP + D-Glucose 1-phosphate <=> Diphosphate + UDP-glucose (R00289, EC 2.7.7.9). Catalysed by UTP--glucose-1-phosphate uridylyltransferase: E0E05_15060.
  D-Galacturonate <=> D-Tagaturonate (R01983, EC 5.3.1.12). Catalysed by glucuronate isomerase: uxaC.
  D-Xylonate <=> 2-Dehydro-3-deoxy-D-xylonate. D-Xylonate <=> 2-Dehydro-3-deoxy-D-xylonate + H2O (R02429, EC 4.2.1.82). Catalysed by xylonate dehydratase: E0E05_03630.
  D-Xylose <=> D-Xylulose (R01432, EC 5.3.1.5). Catalysed by xylose isomerase: xylA (E0E05_11650).
  2-Dehydro-3-deoxy-D-gluconate <=> (4S)-4,6-Dihydroxy-2,5-dioxohexanoate. 2-Dehydro-3-deoxy-D-gluconate + NAD+ <=> (4S)-4,6-Dihydroxy-2,5-dioxohexanoate + NADH + H+ (R01542, EC 1.1.1.127). Catalysed by 2-dehydro-3-deoxy-D-gluconate 5-dehydrogenase: E0E05_14910, E0E05_15910.
  D-Ribulose 5-phosphate <=> D-Xylulose 5-phosphate (R01529, EC 5.1.3.1). Catalysed by ribulose-phosphate 3-epimerase: E0E05_10335.

Modules complete in this genome:
  Glucuronate degradation, glucuronate => pyruvate + glyceraldehyde-3P (M00061)
